1,2-propanediol degradation in Caldisalinibacter kiritimatiensis

Class: Polyol metabolism. Proteins placed by automatic annotation (unreviewed entries).

Member: phosphate propanoyltransferase (EC 2.3.1.222). Genes: L21TH_0557 (R1CRN3)
  propanoyl-CoA + phosphate = propanoyl phosphate + CoA [RHEA:28046]
